MapMan bin: RNA processing > organelle machinery > RNA modification > A-to-I RNA editing > chloroplast-tRNA adenosine deaminase
Species: Quercus lobata
Database: MapMan bin assignment (PLAZA 5.0)
Identifier: 16.11.3.4.1
Parent bin: RNA processing > organelle machinery > RNA modification > A-to-I RNA editing

Genes assigned to this bin (1):
- TADA (tRNA arginine adenosine deaminase)
